Organism: Treponema brennaborense DSM 12168. Proteins placed by automatic annotation (unreviewed entries).

Member: phosphopentomutase (EC 5.4.2.7). Genes: deoB (Trebr_0062, F4LKQ9)
  2-deoxy-alpha-D-ribose 1-phosphate = 2-deoxy-D-ribose 5-phosphate [RHEA:27658]
  alpha-D-ribose 1-phosphate = D-ribose 5-phosphate [RHEA:18793]

Pathway: 5-phospho-alpha-D-ribose 1-diphosphate biosynthesis (metabolic intermediate biosynthesis) in Treponema brennaborense DSM 12168.
